DTTP biosynthesis in Fonsecaea monophora

Class: Pyrimidine metabolism. Proteins placed by automatic annotation (unreviewed entries).

Member: thymidylate synthase (EC 2.1.1.45). Genes: AYO21_11606 (A0A177ETE3)
  dUMP + (6R)-5,10-methylene-5,6,7,8-tetrahydrofolate = 7,8-dihydrofolate + dTMP [RHEA:12104]
